Protein lipoylation via endogenous pathway in Delphinapterus leucas

Class: Protein modification. Proteins placed by automatic annotation (unreviewed entries).

Sub-pathway: protein N(6)-(lipoyl)lysine from octanoyl-[acyl-carrier-protein]
Step 1 of 2: lipoyl(octanoyl) transferase (EC 2.3.1.181). Genes: LIPT2 (A0A2Y9PRP5)
  octanoyl-[ACP] + L-lysyl-[protein] = N(6)-octanoyl-L-lysyl-[protein] + holo-[ACP] + H(+) [RHEA:17665]
Step 2 of 2: lipoyl synthase (EC 2.8.1.8). Genes: LIAS (A0A2Y9MGW0)
  [[Fe-S] cluster scaffold protein carrying a second [4Fe-4S](2+) cluster] + N(6)-octanoyl-L-lysyl-[protein] + 2 oxidized [2Fe-2S]-[ferredoxin] + 2 S-adenosyl-L-methionine + 4 H(+) = [[Fe-S] cluster scaffold protein] + N(6)-[(R)-dihydrolipoyl]-L-lysyl-[protein] + 4 Fe(3+) + 2 hydrogen sulfide + 2 5'-deoxyadenosine + 2 L-methionine + 2 reduced [2Fe-2S]-[ferredoxin] [RHEA:16585]
